Organism: Lotus japonicus
Source: PlantRegMap
Method: promoter motif matches that lie in conserved elements or pass the FunTFBS conservation filter

Targets with a functional binding site (FunTFBS) (13):
Lj6g3v1104990, Lj0g3v0083059, Lj0g3v0211339, Lj1g3v0415170, Lj1g3v2295220, Lj1g3v1888510, Lj4g3v0654710, Lj4g3v1273870, Lj1g3v0726900, Lj6g3v0919920, Lj0g3v0362849, Lj3g3v3527150, Lj2g3v1069140

Targets with a motif in a conserved element (115):
Lj4g3v2000920, Lj1g3v3021090, Lj3g3v0423970, Lj4g3v1331560, Lj1g3v4931790, Lj4g3v2575020, Lj0g3v0313159, Lj4g3v1152990, Lj0g3v0341509, Lj0g3v0087739, Lj0g3v0310539, Lj0g3v0363189, Lj0g3v0118889, Lj1g3v3704970, Lj1g3v3329120, Lj5g3v1451090, Lj0g3v0231089, Lj0g3v0052769, Lj1g3v3891960, Lj0g3v0290609, Lj0g3v0344499, Ljchlorog3v0015170, Lj0g3v0299469, Lj1g3v2292810, Lj5g3v1810090,
Lj0g3v0362869, Lj1g3v3354050, Lj0g3v0299049, Lj0g3v0298889, Lj0g3v0306859, Lj0g3v0152009, Lj0g3v0311819, Lj0g3v0324859, Lj0g3v0245909, Lj4g3v2295510, Lj0g3v0052729, Lj0g3v0320469, Lj0g3v0354119, Lj0g3v0290619, Ljchlorog3v0015030, Lj4g3v2023920, Lj1g3v1442550, Lj3g3v2733950, Lj1g3v3891950, Lj0g3v0327359, Lj0g3v0046459, Lj0g3v0357699, Lj0g3v0289789, Lj1g3v4565040, Lj0g3v0052599,
Lj0g3v0338809, Lj0g3v0341009, Lj0g3v0063009, Lj4g3v0341090, Lj1g3v4565030, Lj0g3v0338479, Lj0g3v0351459, Ljchlorog3v0015040, Lj1g3v3441420, Lj0g3v0250829, Lj0g3v0321739, Lj2g3v3314560, Lj4g3v1331590, Lj0g3v0313309, Lj0g3v0290629, Lj0g3v0302019, Lj0g3v0304729, Lj0g3v0336429, Lj0g3v0362879, Lj1g3v3704980, Lj6g3v2218570, Lj2g3v3314550, Lj0g3v0356119, Lj1g3v1453990, Lj0g3v0356719,
Lj0g3v0356709, Lj0g3v0052579, Lj0g3v0119709, Lj4g3v1140650, Lj0g3v0359579, Lj0g3v0213119, Lj0g3v0336549, Lj0g3v0327289, Lj0g3v0349379, Lj4g3v2604510, Lj4g3v1331600, Lj1g3v1454000, Lj0g3v0354099, Lj0g3v0309059, Lj2g3v1468390, Lj2g3v1985240, Lj1g3v1385240, Lj0g3v0362449, Lj6g3v2007320, Lj0g3v0348419, Lj6g3v1093630, Lj0g3v0313149, Lj0g3v0353139, Lj0g3v0359869, Lj0g3v0357369,
Lj0g3v0332469, Lj0g3v0311649, Lj0g3v0349389, Lj3g3v1451440, Ljchlorog3v0011600, Lj6g3v1879840, Lj5g3v0277980, Ljchlorog3v0015210, Lj0g3v0317609, Lj4g3v2375070, Lj4g3v0338420, Lj0g3v0330329, Lj0g3v0309099, Lj0g3v0312069, Lj0g3v0299059

Regulon: Lj3g3v1855350 targets
